(R)-pantothenate biosynthesis in Monoraphidium neglectum

Class: Cofactor biosynthesis. Proteins placed by automatic annotation (unreviewed entries).

Sub-pathway: (R)-pantoate from 3-methyl-2-oxobutanoate
Step 1 of 2: 3-methyl-2-oxobutanoate hydroxymethyltransferase (EC 2.1.2.11). Genes: MNEG_1340 (A0A0D2NQL0)
  (6R)-5,10-methylene-5,6,7,8-tetrahydrofolate + 3-methyl-2-oxobutanoate + H2O = 2-dehydropantoate + (6S)-5,6,7,8-tetrahydrofolate [RHEA:11824]

Sub-pathway: (R)-pantothenate from (R)-pantoate and beta-alanine
Step 1 of 1: pantoate--beta-alanine ligase (AMP-forming) (EC 6.3.2.1). Genes: MNEG_7698 (A0A0D2JM33)
  (R)-pantoate + beta-alanine + ATP = (R)-pantothenate + AMP + diphosphate + H(+) [RHEA:10912]
